Coenzyme metabolism > chlorophyll metabolism > chlorophyll catabolism > PAO-phyllobilin pathway
Glycine max, MapMan bin assignment (PLAZA 5.0)

Identifier: 7.13.2.5
Parent bin: Coenzyme metabolism > chlorophyll metabolism > chlorophyll catabolism
Child terms with annotated genes: Coenzyme metabolism > chlorophyll metabolism > chlorophyll catabolism > PAO-phyllobilin pathway > magnesium dechelatase (SGR) (6); Coenzyme metabolism > chlorophyll metabolism > chlorophyll catabolism > PAO-phyllobilin pathway > pheophytin pheophorbide hydrolase (PPH) (3); Coenzyme metabolism > chlorophyll metabolism > chlorophyll catabolism > PAO-phyllobilin pathway > pheophorbide a oxygenase (PAO) (2); Coenzyme metabolism > chlorophyll metabolism > chlorophyll catabolism > PAO-phyllobilin pathway > red chlorophyll catabolite reductase (RCCR) (2)

Coenzyme metabolism > chlorophyll metabolism > chlorophyll catabolism > PAO-phyllobilin pathway > magnesium dechelatase (SGR) (6):
LOC100780387 LOC100783248 LOC100792871 LOC100795181 SGR1 SGR2

Coenzyme metabolism > chlorophyll metabolism > chlorophyll catabolism > PAO-phyllobilin pathway > pheophytin pheophorbide hydrolase (PPH) (3):
- LOC100791985 (putative pheophytinase)
- LOC100802865 (putative pheophytinase)
- LOC100797968 (putative pheophytinase)

Coenzyme metabolism > chlorophyll metabolism > chlorophyll catabolism > PAO-phyllobilin pathway > pheophorbide a oxygenase (PAO) (2):
LOC100812162, LOC778121

Coenzyme metabolism > chlorophyll metabolism > chlorophyll catabolism > PAO-phyllobilin pathway > red chlorophyll catabolite reductase (RCCR) (2):
LOC100780934, LOC100777640
